# Phytohormone action > abscisic acid > transport

Organism: Hordeum vulgare
Source: MapMan bin assignment (PLAZA 5.0)

Phytohormone action > abscisic acid > transport > abscisic acid transporter (AIT) (1):
- Horvu_MOREX_7H01G501200

Identifier: 11.1.4
Parent bin: Phytohormone action > abscisic acid
Child terms with annotated genes: Phytohormone action > abscisic acid > transport > abscisic acid transporter (AIT) (1)
